Gut microbiome atlas model msp_0965: Fatty Acid Degradation
Organism: unclassified Oscillibacter (metagenomic species pangenome msp_0965)
4 reactions.
The model file names no subsystems; reactions are grouped by the subsystem or pathway that their identifiers have in BiGG, VMH, KEGG or MetaCyc, so a group may be only a fragment of its pathway.

1. Acetyl-CoA:acetyl-CoA C-acetyltransferase, EC 2.3.1.16, 2.3.1.9
   CoA + Acetoacetyl-CoA => 2 Acetyl-CoA  (cytosol)

2. (S)-3-Hydroxybutanoyl-CoA hydro-lyase, EC 4.2.1.17
   (S)-3-Hydroxybutyryl-CoA <=> H2O + Crotonyl-CoA  (cytosol)

3. primary_alcohol:NAD+ oxidoreductase, EC 1.1.1.1, 1.1.1.71
   NADH + H+ + RCHO => NAD + 1-Alcohol  (cytosol)

4. Rubredoxin:NAD+ oxidoreductase, EC 1.18.1.1, 1.18.1.4
   NAD + Reduced rubredoxin <=> NADH + H+ + Oxidized rubredoxin  (cytosol)